Protein glycosylation in Naumannella cuiyingiana

Class: Protein modification. Proteins placed by automatic annotation (unreviewed entries).

Other members. Genes: GGQ54_002316 (A0A7Z0DA32)
